Reproductive structure development

Organism: Citrus clementina
Source: Plant Reactome R-CCL-9031669; GO: reproductive structure development (GO:0048608)

Inferred computationally, by protein orthology, from the curated rice pathway; names of forms and residue numbers follow that pathway's proteins.

Part of: Growth and developmental processes
Sub-pathways:
- Reproductive meristem phase change
- Flower development
- Inflorescence development
- Anther and pollen development
- Seed development

Participating genes (sub-pathways included) (127): CICLE_v10006600mg, CICLE_v100077872mg, CICLE_v10013412mg, CICLE_v10014775mg, CICLE_v100185902mg, CICLE_v100212822mg, CICLE_v100253982mg, LOC18031625, LOC18031960, LOC18032360, LOC18033124, LOC18033158, LOC18033373, LOC18033413, LOC18034165, LOC18035006, LOC18035026, LOC18035119, LOC18035135, LOC18035487, LOC18035516, LOC18035603, LOC18035868, LOC18036454, LOC18036629, LOC18036966, LOC18037144, LOC18037216, LOC18037260, LOC18037767, LOC18037867, LOC18038032, LOC18038088, LOC18038381, LOC18038535, LOC18038692, LOC18039094, LOC18039148, LOC18039286, LOC18039325, LOC18039368, LOC18039453, LOC18039885, LOC18039926, LOC18039933, LOC18039991, LOC18040264, LOC18040272, LOC18040424, LOC18040484, LOC18040508, LOC18040560, LOC18041588, LOC18041635, LOC18041849, LOC18041917, LOC18042281, LOC18042398, LOC18042441, LOC18042469, LOC18042615, LOC18042751, LOC18042843, LOC18042933, LOC18043316, LOC18043439, LOC18043475, LOC18043765, LOC18044251, LOC18044283, LOC18044744, LOC18045311, LOC18045711, LOC18045713, LOC18045742, LOC18046077, LOC18046344, LOC18046549, LOC18046884, LOC18046914, LOC18046960, LOC18047002, LOC18047383, LOC18047447, LOC18047922, LOC18047949, LOC18047981, LOC18048172, LOC18048324, LOC18048380, LOC18048820, LOC18048822, LOC18049325, LOC18049473, LOC18049678, LOC18050160, LOC18050165, LOC18050277, LOC18050526, LOC18050666, LOC18050748, LOC18051251, LOC18051387, LOC18051483, LOC18051575, LOC18051626, LOC18051923, LOC18051958, LOC18052397, LOC18052689, LOC18052751, LOC18052841, LOC18053260, LOC18053390, LOC18053441, LOC18053498, LOC18053592, LOC18053783, LOC18053986, LOC18054083, LOC18054294, LOC18054361, LOC18055214, LOC18055379, LOC18055632, LOC18055774, LOC18055782